Organism: Micromonas commoda
Source: MapMan bin assignment (PLAZA 5.0)

Clade E (2):
MCO04G120, MCO06G065

Clade G (1):
MCO11G358

Clade H (1):
MCO11G093

Clade I (1):
MCO10G224

MapMan bin: Protein modification > phosphorylation > protein serine/threonine phosphatase superfamily > PPM/PP2C Mn/Mg-dependent phosphatase families
Identifier: 18.4.25.2
Parent bin: Protein modification > phosphorylation > protein serine/threonine phosphatase superfamily
Child terms with annotated genes: Protein modification > phosphorylation > protein serine/threonine phosphatase superfamily > PPM/PP2C Mn/Mg-dependent phosphatase families > clade E phosphatase (2); Protein modification > phosphorylation > protein serine/threonine phosphatase superfamily > PPM/PP2C Mn/Mg-dependent phosphatase families > clade G phosphatase (DBP) (1); Protein modification > phosphorylation > protein serine/threonine phosphatase superfamily > PPM/PP2C Mn/Mg-dependent phosphatase families > clade H phosphatase (1); Protein modification > phosphorylation > protein serine/threonine phosphatase superfamily > PPM/PP2C Mn/Mg-dependent phosphatase families > clade I phosphatase (1)
